Steroid degradation - Leeuwenhoekiella palythoae
KEGG pathway lpal00984
Organism: Leeuwenhoekiella palythoae (Prokaryotes > Bacteria > Bacteroidota > Leeuwenhoekiella)
Projected from a reference pathway through KEGG orthologs, so not all of it need apply to this organism.
Only part of this genome's gene assignments is listed here.
Class: Metabolism > Xenobiotics biodegradation and metabolism

Reactions
* 3-[(3aS,4S,5R,7aS)-5-Hydroxy-7a-methyl-1-oxooctahydro-1H-inden-4-yl]-3-oxopropanoyl-CoA => Acetyl-CoA + (3aS,4S,5R,7aS)-5-Hydroxy-7a-methyl-1-oxooctahydro-1H-indene-4-carboxyl-CoA. 3-[(3aS,4S,5R,7aS)-5-Hydroxy-7a-methyl-1-oxooctahydro-1H-inden-4-yl]-3-oxopropanoyl-CoA + CoA <=> (3aS,4S,5R,7aS)-5-Hydroxy-7a-methyl-1-oxooctahydro-1H-indene-4-carboxyl-CoA + Acetyl-CoA (R13479, EC 2.3.1.16). Catalysed by acetyl-CoA acyltransferase: LDL79_00185.
* 9-Carboxy-6-methyl-3,7-dioxononanoyl-CoA => Acetyl-CoA + 7-Carboxy-4-methyl-5-oxoheptanoyl-CoA. 9-Carboxy-6-methyl-3,7-dioxononanoyl-CoA + CoA <=> 7-Carboxy-4-methyl-5-oxoheptanoyl-CoA + Acetyl-CoA (R13483, EC 2.3.1.16). Catalysed by acetyl-CoA acyltransferase: LDL79_00185.
* 3,24-Dioxocholest-4-en-26-oyl-CoA => Propanoyl-CoA + 3-Oxochol-4-en-24-oyl-CoA. 3,24-Dioxocholest-4-en-26-oyl-CoA + CoA <=> 3-Oxochol-4-en-24-oyl-CoA + Propanoyl-CoA (R13467, EC 2.3.1.16). Catalysed by acetyl-CoA acyltransferase: LDL79_00185.
* 3,22-Dioxochol-4-en-24-oyl-CoA => Acetyl-CoA + 3-Oxopregnene-20-carboxyl-CoA. 3,22-Dioxochol-4-en-24-oyl-CoA + CoA <=> 3-Oxopregnene-20-carboxyl-CoA + Acetyl-CoA (R13471, EC 2.3.1.16). Catalysed by acetyl-CoA acyltransferase: LDL79_00185.
